Organism: Telmatospirillum siberiense. Proteins placed by automatic annotation (unreviewed entries).

Sub-pathway: 7,8-dihydroneopterin triphosphate from GTP
Step 1 of 1: GTP cyclohydrolase I (EC 3.5.4.16). Genes: folE (CWS72_03045, A0A2N3Q0E7)
  GTP + H2O = 7,8-dihydroneopterin 3'-triphosphate + formate + H(+) [RHEA:17473]

Pathway: 7,8-dihydroneopterin triphosphate biosynthesis (cofactor biosynthesis) in Telmatospirillum siberiense.
